Various types of N-glycan biosynthesis - Pocillopora damicornis (lace coral)
KEGG pathway pdam00513
Organism: Pocillopora damicornis (lace coral) (Eukaryotes > Animals > other Eumetazoa > Cnidarians)
The steps and any description are KEGG's general ones. This genome's genes are matched to them by orthology.
Class: Metabolism > Glycan biosynthesis and metabolism

Reactions:
* (Glc)3 (GlcNAc)2 (Man)9 (PP-Dol)1 + Protein asparagine => Dolichyl diphosphate + (Glc)3 (GlcNAc)2 (Man)9 (Asn)1. Protein asparagine + G00008 <=> Dolichyl diphosphate + G00009 (R05976, EC 2.4.99.18). Catalysed by dolichyl-diphosphooligosaccharide---protein glycosyltransferase: 113667964, 113669392; dolichyl-diphosphooligosaccharide---protein glycosyltransferase subunit 1 (ribophorin I): 113674115; dolichyl-diphosphooligosaccharide---protein glycosyltransferase subunit 2 (ribophorin II): 113672057; dolichyl-diphosphooligosaccharide---protein glycosyltransferase subunit DAD1/OST2: 113667533; dolichyl-diphosphooligosaccharide---protein glycosyltransferase subunit DDOST/WBP1: 113678754; dolichyl-diphosphooligosaccharide---protein glycosyltransferase subunit MAGT1/TUSC3: 113671249; oligosaccharyltransferase complex subunit OSTC: 113674801; transmembrane protein 258: 113668843.
* (GlcNAc)2 (Man)9 (Asn)1 => (GlcNAc)2 (Man)8 (Asn)1. H2O + G00011 <=> D-Mannose + G10694 (R06722, EC 3.2.1.209). Catalysed by endoplasmic reticulum Man9GlcNAc2 1,2-alpha-mannosidase: 113665639, 113673540.
* (GlcNAc)2 (Man)8 (Asn)1 => (GlcNAc)2 (Man)5 (Asn)1. G10694 + 3 H2O <=> G00012 + 3 D-Mannose (R12479, EC 3.2.1.113). Catalysed by mannosyl-oligosaccharide alpha-1,2-mannosidase: 113678818.
* (GlcNAc)2 (Man)5 (Asn)1 => (GlcNAc)3 (Man)5 (Asn)1. UDP-N-acetyl-D-glucosamine + G00012 <=> UDP + G00013 (R05983, EC 2.4.1.101). Catalysed by alpha-1,3-mannosyl-glycoprotein beta-1,2-N-acetylglucosaminyltransferase: 113664252, 113681548.
* (GlcNAc)3 (Man)5 (Asn)1 => (GlcNAc)3 (Man)3 (Asn)1. G00013 + 2 H2O <=> G00014 + 2 alpha-D-Mannose (R05984, EC 3.2.1.114). Catalysed by alpha-mannosidase II: 113670726.
* (GlcNAc)3 (Man)3 (Asn)1 => (GlcNAc)4 (Man)3 (Asn)1. UDP-N-acetyl-D-glucosamine + G00014 <=> UDP + G00015 (R05985, EC 2.4.1.143). Catalysed by alpha-1,6-mannosyl-glycoprotein beta-1,2-N-acetylglucosaminyltransferase: 113669309, 113683959.
* (GlcNAc)4 (Man)3 (Asn)1 => Core fucose. GDP-L-fucose + G00015 <=> GDP + Core fucose (R05988, EC 2.4.1.68). Catalysed by glycoprotein 6-alpha-L-fucosyltransferase: 113664178.
* (GlcNAc)4 (Man)3 (Asn)1 => (GlcNAc)4 (Man)3 (Xyl)1 (Asn)1. UDP-D-xylose + G00015 <=> UDP + G00179 (R06016, EC 2.4.2.38). Catalysed by glycoprotein 2-beta-D-xylosyltransferase: 113666318, 113666319.
* (GlcNAc)4 (Man)3 (Xyl)1 (Asn)1 => (GlcNAc)4 (LFuc)1 (Man)3 (Xyl)1 (Asn)1. GDP-L-fucose + G00179 <=> GDP + G13056 (R09318, EC 2.4.1.214). Catalysed by glycoprotein 3-alpha-L-fucosyltransferase: 113665367, 113676257, 113676359.
* (GlcNAc)3 (Man)3 (Asn)1 => (GlcNAc)3 (LFuc)1 (Man)3 (Asn)1. GDP-L-fucose + G00014 <=> GDP + G10770 (R09319, EC 2.4.1.68). Catalysed by glycoprotein 6-alpha-L-fucosyltransferase: 113664178.
* (Gal)1 (GlcNAc)3 (LFuc)1 (Man)3 (Asn)1 => (Gal)1 (GlcNAc)2 (LFuc)1 (Man)3 (Asn)1. G13057 + H2O <=> N-Acetyl-D-glucosamine + G13058 (R09323, EC 3.2.1.52). Catalysed by hexosaminidase: 113667637, 113667742.
* (GlcNAc)3 (LFuc)1 (Man)3 (Asn)1 => (GlcNAc)3 (LFuc)2 (Man)3. GDP-L-fucose + G10770 <=> GDP + G05477 (R11318, EC 2.4.1.214). Catalysed by glycoprotein 3-alpha-L-fucosyltransferase: 113665367, 113676257, 113676359.
* UDP-N-acetyl-D-glucosamine + N-Acetyl-D-glucosaminyldiphosphodolichol <=> UDP + N,N'-Chitobiosyldiphosphodolichol (R05970, EC 2.4.1.141). Catalysed by beta-1,4-N-acetylglucosaminyltransferase: 113685037; beta-1,4-N-acetylglucosaminyltransferase: 113665024.
* GDP-D-mannose + N,N'-Chitobiosyldiphosphodolichol <=> GDP + G00003 (R05972, EC 2.4.1.142). Catalysed by beta-1,4-mannosyltransferase: 113669287.
* UDP-N-acetyl-D-glucosamine + G00015 <=> UDP + G00020 (R05987, EC 2.4.1.145). Catalysed by alpha-1,3-mannosylglycoprotein beta-1,4-N-acetylglucosaminyltransferase A/B: 113685461.
* G00005 + GDP-D-mannose <=> G10526 + GDP (R06127, EC 2.4.1.131). Catalysed by alpha-1,2-mannosyltransferase: 113675129.
* G10526 + GDP-D-mannose <=> G00006 + GDP (R06128, EC 2.4.1.131). Catalysed by alpha-1,2-mannosyltransferase: 113675129.
* Dolichyl phosphate D-mannose + G00006 <=> Dolichyl phosphate + G10595 (R06258, EC 2.4.1.258). Catalysed by alpha-1,3-mannosyltransferase: 113686199.
* Dolichyl phosphate D-mannose + G10596 <=> Dolichyl phosphate + G10597 (R06260, EC 2.4.1.260). Catalysed by alpha-1,6-mannosyltransferase: 113684862.
* Dolichyl phosphate D-mannose + G10597 <=> Dolichyl phosphate + G00007 (R06261, EC 2.4.1.261). Catalysed by alpha-1,2-mannosyltransferase: 113677314.

Interactions and regulation (reference wiring, genes placed by orthology):
* 113665639 [MAN1B]/113673540 [MAN1B] is linked to 113678818 [MAN1A_C] (relation type not given).
* 113678818 [MAN1A_C] is linked to 113664252 [MGAT1]/113681548 [MGAT1] (relation type not given).
* 113664252 [MGAT1]/113681548 [MGAT1] is linked to 113670726 [MAN2] (relation type not given).
* 113670726 [MAN2] is linked to 113669309 [MGAT2]/113683959 [MGAT2] (relation type not given).
* 113669309 [MGAT2]/113683959 [MGAT2] is linked to 113666318 [XYLT]/113666319 [XYLT] (relation type not given).
* 113666318 [XYLT]/113666319 [XYLT] is linked to 113665367 [glycoprotein 3-alpha-L-fucosyltransferase]/113676257 [glycoprotein 3-alpha-L-fucosyltransferase]/113676359 [glycoprotein 3-alpha-L-fucosyltransferase] (relation type not given).
* 113665367 [glycoprotein 3-alpha-L-fucosyltransferase]/113676257 [glycoprotein 3-alpha-L-fucosyltransferase]/113676359 [glycoprotein 3-alpha-L-fucosyltransferase] is linked to 113686510 [HEXA_B] group (113686510 [HEXA_B], 113666474 [HEXA_B], 113666476 [HEXA_B], 113669725 [HEXA_B], 113669726 [HEXA_B], 113669743 [HEXA_B], 113669747 [HEXA_B], 113669752 [HEXA_B]) (relation type not given).

Other genes on the map:
* 113686510: beta-hexosaminidase 1-like [K12373; EC 3.2.1.52]
* 113666474: beta-hexosaminidase subunit beta-like [K12373; EC 3.2.1.52]
* 113666476: beta-hexosaminidase subunit beta-like [K12373; EC 3.2.1.52]
* 113669725: uncharacterized protein LOC113669725 [K12373; EC 3.2.1.52]
* 113669726: uncharacterized protein LOC113669726 [K12373; EC 3.2.1.52]
* 113669743: uncharacterized protein LOC113669743 [K12373; EC 3.2.1.52]
* 113669747: uncharacterized protein LOC113669747 [K12373; EC 3.2.1.52]
* 113669752: uncharacterized protein LOC113669752 [K12373; EC 3.2.1.52]
* 113681963: alpha-1,6-mannosyl-glycoprotein 4-beta-N-acetylglucosaminyltransferase-like isoform X1 [K13748; EC 2.4.1.201, 2.4.1.145]
* 113686241: alpha-1,3-mannosyl-glycoprotein 4-beta-N-acetylglucosaminyltransferase C-like isoform X1 [K13748; EC 2.4.1.201, 2.4.1.145]
* 113682042: alpha-1,3-mannosyl-glycoprotein 4-beta-N-acetylglucosaminyltransferase C-like [K13748; EC 2.4.1.201, 2.4.1.145]
* 113682084: alpha-1,6-mannosyl-glycoprotein 4-beta-N-acetylglucosaminyltransferase-like isoform X1 [K13748; EC 2.4.1.201, 2.4.1.145]
* 113678682: alpha-1,3-mannosyl-glycoprotein 4-beta-N-acetylglucosaminyltransferase C-like [K13748; EC 2.4.1.201, 2.4.1.145]
* 113681400: alpha-1,6-mannosyl-glycoprotein 4-beta-N-acetylglucosaminyltransferase-like [K13748; EC 2.4.1.201, 2.4.1.145]
* 113685757: beta-1,4-N-acetylgalactosaminyltransferase 3-like [K09657; EC 2.4.1.244]
* 113667731: beta-1,4-N-acetylgalactosaminyltransferase 3-like [K09657; EC 2.4.1.244]
* 113669909: N-acetyl-beta-glucosaminyl-glycoprotein 4-beta-N-acetylgalactosaminyltransferase 1-like [K09657; EC 2.4.1.244]
* 113682024: beta-1,4-N-acetylgalactosaminyltransferase 3-like [K09657; EC 2.4.1.244]
* 113672594: beta-1,4-N-acetylgalactosaminyltransferase 3-like [K09657; EC 2.4.1.244]

Modules complete in this genome:
* N-glycosylation by oligosaccharyltransferase (M00072)
